Ether lipid metabolism - Spodoptera litura (tobacco cutworm)
KEGG pathway sliu00565
Organism: Spodoptera litura (tobacco cutworm) (Eukaryotes > Animals > Insects > Lepidoptera)
Projected from a reference pathway through KEGG orthologs, so not all of it need apply to this organism.
Class: Metabolism > Lipid metabolism

## Reactions
- 1-(1-Alkenyl)-sn-glycero-3-phosphocholine => sn-Glycero-3-phosphocholine. 1-(1-Alkenyl)-sn-glycero-3-phosphocholine + H2O <=> Aldehyde + sn-Glycero-3-phosphocholine (R02745, EC 3.3.2.2). Catalysed by alkenylglycerophosphocholine hydrolase: LOC111354585 (111354585).
- sn-Glycero-3-phosphoethanolamine => 1-(1-Alkenyl)-sn-glycero-3-phosphoethanolamine. 1-(1-Alkenyl)-sn-glycero-3-phosphoethanolamine + H2O <=> Aldehyde + sn-Glycero-3-phosphoethanolamine (R03415, EC 3.3.2.2). Catalysed by alkenylglycerophosphocholine hydrolase: LOC111354585.
- O-1-Alk-1-enyl-2-acyl-sn-glycero-3-phosphoethanolamine => 1-(1-Alkenyl)-sn-glycero-3-phosphoethanolamine. O-1-Alk-1-enyl-2-acyl-sn-glycero-3-phosphoethanolamine + H2O <=> 1-(1-Alkenyl)-sn-glycero-3-phosphoethanolamine + Carboxylate (R07379, EC 3.1.1.4). Catalysed by secretory phospholipase A2: LOC111351175 (111351175), LOC111351264 (111351264), GXIVsPLA2 (111353736), LOC111356099 (111356099); phospholipase B1, membrane-associated: LOC111355754 (111355754); calcium-independent phospholipase A2: iPLA2-VIA (111358844).
- O-1-Alk-1-enyl-2-acyl-sn-glycero-3-phosphoethanolamine <=> 1-Alkenyl-2-acylglycerol. O-1-Alk-1-enyl-2-acyl-sn-glycero-3-phosphoethanolamine + CMP <=> 1-Alkenyl-2-acylglycerol + CDP-ethanolamine (R07384, EC 2.7.8.1). Catalysed by ethanolaminephosphotransferase: 111348270, 111350872, 111351162; choline/ethanolamine phosphotransferase: bbc (111358578).
- O-1-Alk-1-enyl-2-acyl-sn-glycero-3-phosphoethanolamine => 2-Acyl-1-(1-alkenyl)-sn-glycero-3-phosphate. O-1-Alk-1-enyl-2-acyl-sn-glycero-3-phosphoethanolamine + H2O <=> 2-Acyl-1-(1-alkenyl)-sn-glycero-3-phosphate + Ethanolamine (R07385, EC 3.1.4.4). Catalysed by phospholipase D1/2: Pld (111358313); phospholipase D3/4: LOC111357463 (111357463).
- 1-Alkyl-2-acetyl-sn-glycerol => 2-Acetyl-1-alkyl-sn-glycero-3-phosphocholine. CDP-choline + 1-Alkyl-2-acetyl-sn-glycerol <=> CMP + 2-Acetyl-1-alkyl-sn-glycero-3-phosphocholine (R04321, EC 2.7.8.2). Catalysed by choline/ethanolamine phosphotransferase: bbc.
- 2-Acetyl-1-alkyl-sn-glycero-3-phosphocholine => 1-Organyl-2-lyso-sn-glycero-3-phosphocholine. 2-Acetyl-1-alkyl-sn-glycero-3-phosphocholine + H2O <=> 1-Organyl-2-lyso-sn-glycero-3-phosphocholine + Acetate (R04452, EC 3.1.1.47). Catalysed by platelet-activating factor acetylhydrolase IB subunit alpha: 111364994; platelet-activating factor acetylhydrolase IB subunit beta/gamma: Paf-AHalpha (111362090).
- 1-Organyl-2-lyso-sn-glycero-3-phosphocholine => 2-Acetyl-1-alkyl-sn-glycero-3-phosphocholine. Acetyl-CoA + 1-Organyl-2-lyso-sn-glycero-3-phosphocholine <=> CoA + 2-Acetyl-1-alkyl-sn-glycero-3-phosphocholine (R03437, EC 2.3.1.67). Catalysed by lysophosphatidylcholine acyltransferase / lyso-PAF acetyltransferase: LPCAT (111358849).
- 1-Organyl-2-lyso-sn-glycero-3-phosphocholine => 1-Radyl-2-acyl-sn-glycero-3-phosphocholine. Acyl-CoA + 1-Organyl-2-lyso-sn-glycero-3-phosphocholine <=> CoA + 1-Radyl-2-acyl-sn-glycero-3-phosphocholine (R03438, EC 2.3.1.23). Catalysed by lysophosphatidylcholine acyltransferase / lyso-PAF acetyltransferase: LPCAT.
- 1-Radyl-2-acyl-sn-glycero-3-phosphocholine => 1-Organyl-2-lyso-sn-glycero-3-phosphocholine. 1-Radyl-2-acyl-sn-glycero-3-phosphocholine + H2O <=> 1-Organyl-2-lyso-sn-glycero-3-phosphocholine + Carboxylate (R07387, EC 3.1.1.4). Catalysed by secretory phospholipase A2: LOC111351175, LOC111351264, GXIVsPLA2, LOC111356099; phospholipase B1, membrane-associated: LOC111355754; calcium-independent phospholipase A2: iPLA2-VIA.
- 2-Acyl-1-alkyl-sn-glycero-3-phosphate => 1-Alkyl-2-acylglycerol. 2-Acyl-1-alkyl-sn-glycero-3-phosphate + H2O <=> 1-Alkyl-2-acylglycerol + Orthophosphate (R04162, EC 3.1.3.4). Catalysed by phospholipid phosphatase: LOC111348337 (111348337), LOC111349144 (111349144), LOC111349198 (111349198), LOC111349255 (111349255), LOC111350284 (111350284), LOC111364734 (111364734).
- 1-Alkyl-2-acylglycerol => 1-Alkyl-2-acylglycerophosphoethanolamine. CDP-ethanolamine + 1-Alkyl-2-acylglycerol <=> CMP + 1-Alkyl-2-acylglycerophosphoethanolamine (R06364, EC 2.7.8.1). Catalysed by ethanolaminephosphotransferase: 111348270, 111350872, 111351162; choline/ethanolamine phosphotransferase: bbc.
- 1-Alkyl-2-acylglycerophosphoethanolamine => O-1-Alk-1-enyl-2-acyl-sn-glycero-3-phosphoethanolamine. 1-Alkyl-2-acylglycerophosphoethanolamine + 2 Ferrocytochrome b5 + Oxygen + 2 H+ <=> O-1-Alk-1-enyl-2-acyl-sn-glycero-3-phosphoethanolamine + 2 Ferricytochrome b5 + 2 H2O (R04571, EC 1.14.19.77). Catalysed by plasmanylethanolamine desaturase: Kua (111352405).
- 1-Alkyl-2-acylglycerol => 1-Radyl-2-acyl-sn-glycero-3-phosphocholine. 1-Alkyl-2-acylglycerol + CDP-choline <=> 1-Radyl-2-acyl-sn-glycero-3-phosphocholine + CMP (R07389, EC 2.7.8.2). Catalysed by choline/ethanolamine phosphotransferase: bbc.
- 1-Alkyl-2-acylglycerol => Galactosyl-1-alkyl-2-acylglycerol. 1-Alkyl-2-acylglycerol + UDP-alpha-D-galactose <=> Galactosyl-1-alkyl-2-acylglycerol + UDP (R10804, EC 2.4.1.47). Catalysed by ceramide galactosyltransferase: 111354804.
- Acylglycerone phosphate => O-Alkylglycerone phosphate. Acylglycerone phosphate + Long-chain alcohol <=> O-Alkylglycerone phosphate + Long-chain acid anion (R04311, EC 2.5.1.26). Catalysed by alkyldihydroxyacetonephosphate synthase: Agps (111359388).
